Organism: Spirosoma montaniterrae. Proteins placed by automatic annotation (unreviewed entries).

Sub-pathway: adenosylcobalamin from cob(II)yrinate a,c-diamide
Step 2 of 7: corrinoid adenosyltransferase (EC 2.5.1.17). Genes: AWR27_13180 (A0A1P9WXR0)
  2 cob(II)yrinate a,c diamide + reduced [electron-transfer flavoprotein] + 2 ATP = 2 adenosylcob(III)yrinate a,c-diamide + 2 triphosphate + oxidized [electron-transfer flavoprotein] + 3 H(+) [RHEA:11528]
  2 cob(II)alamin + reduced [electron-transfer flavoprotein] + 2 ATP = 2 adenosylcob(III)alamin + 2 triphosphate + oxidized [electron-transfer flavoprotein] + 3 H(+) [RHEA:28671]
Step 7 of 7: adenosylcobinamide-GDP ribazoletransferase (EC 2.7.8.26). Genes: cobS (AWR27_08355, A0A1P9WVD6)
  alpha-ribazole + adenosylcob(III)inamide-GDP = adenosylcob(III)alamin + GMP + H(+) [RHEA:16049]
  alpha-ribazole 5'-phosphate + adenosylcob(III)inamide-GDP = adenosylcob(III)alamin 5'-phosphate + GMP + H(+) [RHEA:23560]

Pathway: adenosylcobalamin biosynthesis (cofactor biosynthesis) in Spirosoma montaniterrae.
